Valine, leucine and isoleucine biosynthesis in Treponema pectinovorum
Subsystem of 164.5 (emmamglass/ProbioticsAndWomensHealth), a genome-scale metabolic model of Treponema pectinovorum. It holds 17 reactions and 11 genes.
The model file names no subsystems; reactions are grouped by the subsystem or pathway that their identifiers have in BiGG, VMH, KEGG or MetaCyc, so a group may be only a fragment of its pathway.
Identifiers like tsu:Tresu_2116 are KEGG genes, often of other species, which seem to stand in for this genome's matching genes.

1. Valine--Pyruvate Aminotransferase (rxn29946_c), EC 2.6.1.66
   L-Valine + Pyruvate <=> L-Alanine + 3-Methyl-2-oxobutanoate  (cytosol)
   Genes: tsu:Tresu_2116

2. 2-Isopropylmalate Synthase (rxn30151_c), EC 2.3.3.13, 4.1.3.12
   3-Methyl-2-oxobutanoate + H2O + Acetyl-CoA => 2-Isopropylmalate + CoA + H+  (cytosol)
   Genes: tsu:Tresu_0830 or tsu:Tresu_1446

3. Isopropylmalate Isomerase (rxn27543_c), EC 4.2.1.33
   2-Isopropylmalate <=> H2O + 2-Isopropylmaleate  (cytosol)
   Genes: tsu:Tresu_1370 or tsu:Tresu_1369

4. Isopropylmalate Isomerase (rxn33015_c), EC 4.2.1.33
   3-Isopropylmalate <=> 2-Isopropylmaleate + H2O  (cytosol)
   Genes: tsu:Tresu_1370 or tsu:Tresu_1369

5. (R)-2,3-Dihydroxy-3-methylbutanoate:NADP+ oxidoreductase (rxn31783_c), EC 1.1.1.86
   NADP + 2,3-Dihydroxy-isovalerate <=> NADPH + H+ + 2-Oxo-3-hydroxyisovalerate  (cytosol)
   Genes: tsu:Tresu_0805

6. (S)-2-Acetolactate methylmutase (rxn32500_c), EC 1.1.1.86, 5.4.99.3
   (2S)-2-hydroxy-2-methyl-3-oxobutanoate <=> 2-Oxo-3-hydroxyisovalerate  (cytosol)
   Genes: tsu:Tresu_0805

7. (R)-2,3-Dihydroxy-3-methylpentanoate:NADP+ oxidoreductase (rxn31982_c), EC 1.1.1.86
   2,3-Dihydroxy-3-methylvalerate + NADP <=> NADPH + H+ + (R)-3-Hydroxy-3-methyl-2-oxopentanoate  (cytosol)
   Genes: tsu:Tresu_0805

8. (S)-2-Aceto-2-hydroxybutanoate:NADP+ oxidoreductase (isomerizing) (rxn32798_c), EC 1.1.1.86, 5.4.99.3
   2-Aceto-2-hydroxybutanoate <=> (R)-3-Hydroxy-3-methyl-2-oxopentanoate  (cytosol)
   Genes: tsu:Tresu_0805

9. (R)-2-Methylmalate Hydro-Lyase (rxn32196_c), EC 4.2.1.35
   D-Citramalate <=> H2O + Citraconate  (cytosol)
   Genes: tsu:Tresu_1370 or tsu:Tresu_1369

10. 2-methylmaleate hydratase (rxn33387_c)
   Citraconate + H2O <=> D-erythro-3-Methylmalate  (cytosol)
   Genes: tsu:Tresu_1370 or tsu:Tresu_1369

11. (2R,3S)-3-methylmalate:NAD+ oxidoreductase (rxn32091_c), EC 1.1.1.85
   NAD + D-erythro-3-Methylmalate => NADH + CO2 + 2-Oxobutyrate  (cytosol)
   Genes: tsu:Tresu_0831

12. Acetolactate Synthase (rxn27667_c), EC 2.2.1.6
   Pyruvate + H+ + 2-Oxobutyrate <=> CO2 + 2-Aceto-2-hydroxybutanoate  (cytosol)
   Genes: tsu:Tresu_0381 or tsu:Tresu_2055 or tsu:Tresu_1469

13. (S)-2-acetolactate pyruvate-lyase (carboxylating) (rxn30334_c), EC 2.2.1.6, 4.1.3.18
   2 Pyruvate + H+ => CO2 + (2S)-2-hydroxy-2-methyl-3-oxobutanoate  (cytosol)
   Genes: tsu:Tresu_0381 or tsu:Tresu_2055 or tsu:Tresu_1469

14. (R)-2,3-Dihydroxy-3-methylbutanoate:NADP+ oxidoreductase (isomerizing) (rxn35351_c), EC 1.1.1.86
   (2S)-2-hydroxy-2-methyl-3-oxobutanoate + NADPH + H+ <=> (2R)-2,3-dihydroxy-3-methylbutanoate + NADP  (cytosol)
   Genes: tsu:Tresu_0805

15. (R)-2,3-Dihydroxy-3-methylbutanoate hydro-lyase (rxn35527_c), EC 4.2.1.9
   (2R)-2,3-dihydroxy-3-methylbutanoate => H2O + 3-Methyl-2-oxobutanoate  (cytosol)
   Genes: tsu:Tresu_2056

16. (2R,3S)-3-isopropylmalate:NAD+ oxidoreductase (rxn37956_c), EC 1.1.1.85
   NAD + 3-Isopropylmalate <=> 2-isopropyl-3-oxosuccinate + NADH + H+  (cytosol)
   Genes: tsu:Tresu_0831

17. Dihydroxy-Acid Dehydratase (rxn27818_c), EC 4.2.1.9
   2,3-Dihydroxy-3-methylvalerate => H2O + 3MOP  (cytosol)
   Genes: tsu:Tresu_2056

Genes: tsu:Tresu_0830, tsu:Tresu_1446, tsu:Tresu_2116, tsu:Tresu_0805, tsu:Tresu_1370, tsu:Tresu_1369, tsu:Tresu_0381, tsu:Tresu_2055, tsu:Tresu_1469, tsu:Tresu_0831, tsu:Tresu_2056